Sulfur metabolism - Fusarium oxysporum
KEGG pathway fox00920
Organism: Fusarium oxysporum (Eukaryotes > Fungi > Ascomycetes > Sordariomycetes)
The steps and any description are KEGG's general ones. This genome's genes are matched to them by orthology.
Class: Metabolism > Energy metabolism

Sulfur is an essential element for life and the metabolism of organic sulfur compounds plays an important role in the global sulfur cycle. Sulfur occurs in various oxidation states ranging from +6 in sulfate to -2 in sulfide (H2S). Sulfate reduction can occur in both an energy consuming assimilatory pathway and an energy producing dissimilatory pathway. The assimilatory pathway, which is found in a wide range of organisms, produces reduced sulfur compounds for the biosynthesis of S-containing amino acids and does not lead to direct excretion of sulfide. In the dissimilatory pathway, which is restricted to obligatory anaerobic bacterial and archaeal lineages, sulfate (or sulfur) is the terminal electron acceptor of the respiratory chain producing large quantities of inorganic sulfide. Both pathways start from the activation of sulfate by reaction with ATP to form adenylyl sulfate (APS). In the assimilatory pathway APS is converted to 3'-phosphoadenylyl sulfate (PAPS) and then reduced to sulfite, and sulfite is further reduced to sulfide by the assimilatory sulfite reductase. In the dissimilatory pathway APS is directly reduced to sulfite, and sulfite is further reduced to sulfide by the dissimilatory sulfite reductase. The capacity for oxidation of sulfur is quite widespread among bacteria and archaea, comprising phototrophs and chemolithoautotrophs. The SOX (sulfur-oxidation) system is a well-known sulfur oxidation pathway and is found in both photosynthetic and non-photosynthetic sulfur-oxidizing bacteria. Green sulfur bacteria and purple sulfur bacteria carry out anoxygenic photosynthesis with reduced sulfur compounds such as sulfide and elemental sulfur, as well as thiosulfate (in some species with the SOX system), as the electron donor for photoautotrophic growth. In some chemolithoautotrophic sulfur oxidizers (such as Thiobacillus denitrificans), it has been suggested that dissimilatory sulfur reduction enzymes operate in the reverse direction, forming a sulfur oxidation pathway from sulfite to APS and then to sulfate.

Assimilatory sulfate reduction, sulfate => H2S (module M00176, complete in this genome)
Step 1: Sulfate <=> Adenylyl sulfate. ATP + Sulfate <=> Diphosphate + Adenylyl sulfate (R00529, EC 2.7.7.4). Catalysed by sulfate adenylyltransferase: FOXG_03600.
Step 2: Adenylyl sulfate => 3'-Phosphoadenylyl sulfate. ATP + Adenylyl sulfate <=> ADP + 3'-Phosphoadenylyl sulfate (R00509, EC 2.7.1.25). Catalysed by adenylylsulfate kinase: FOXG_00055.
Step 3: 3'-Phosphoadenylyl sulfate => Sulfite. Thioredoxin + 3'-Phosphoadenylyl sulfate <=> Thioredoxin disulfide + Sulfite + Adenosine 3',5'-bisphosphate (R02021, EC 1.8.4.8). Catalysed by phosphoadenosine phosphosulfate reductase: FOXG_03332.
Step 4: Sulfite <=> Hydrogen sulfide. Hydrogen sulfide + 3 NADP+ + 3 H2O <=> Sulfite + 3 NADPH + 3 H+ (R00858, EC 1.8.1.2). Catalysed by sulfite reductase (NADPH) flavoprotein alpha-component: FOXG_03261; sulfite reductase (NADPH) hemoprotein beta-component: FOXG_10442.

Further reactions
- O-Acetyl-L-serine + Hydrogen sulfide => L-Cysteine. O-Acetyl-L-serine + Hydrogen sulfide <=> L-Cysteine + Acetate (R00897, EC 2.5.1.47). Catalysed by cysteine synthase: FOXG_00881, FOXG_02128; O-acetylhomoserine/O-acetylserine sulfhydrylase: FOXG_11296, FOXG_15240.
- Sulfate <=> Adenylyl sulfate. ADP + Sulfate <=> Orthophosphate + Adenylyl sulfate (R00530, EC 2.7.7.5). Catalysed by sulfate adenylyltransferase (ADP) / ATP adenylyltransferase: FOXG_02345.
- 3'-Phosphoadenylyl sulfate => Adenylyl sulfate. 3'-Phosphoadenylyl sulfate + H2O <=> Adenylyl sulfate + Orthophosphate (R00508, EC 3.1.3.7). Catalysed by 3'(2'), 5'-bisphosphate nucleotidase: FOXG_01699, FOXG_06230, FOXG_10995.
- Sulfite => Sulfate. Sulfite + Oxygen + H2O <=> Sulfate + Hydrogen peroxide (R00533, EC 1.8.3.1). Catalysed by sulfite oxidase: FOXG_15463, FOXG_16837, FOXG_03913.
- O-Succinyl-L-homoserine + Hydrogen sulfide => Succinate + L-Homocysteine. O-Succinyl-L-homoserine + Hydrogen sulfide <=> L-Homocysteine + Succinate (R01288, EC 2.5.1.48). Catalysed by cystathionine gamma-synthase: FOXG_03640, FOXG_08167, FOXG_00553.
- Hydrogen sulfide => S-Sulfanylglutathione. Hydrogen sulfide + Glutathione + Quinone <=> S-Sulfanylglutathione + Hydroquinone (R11929, EC 1.8.5.8). Catalysed by eukaryotic sulfide quinone oxidoreductase: FOXG_09969.
- Thiosulfate => Sulfite. Thiosulfate + Cyanide ion <=> Sulfite + Thiocyanate (R01931, EC 2.8.1.1). Catalysed by thiosulfate/3-mercaptopyruvate sulfurtransferase: FOXG_11226.
- L-Homoserine => O-Succinyl-L-homoserine. Succinyl-CoA + L-Homoserine <=> CoA + O-Succinyl-L-homoserine (R01777, EC 2.3.1.46). Catalysed by homoserine O-acetyltransferase/O-succinyltransferase: FOXG_09225, FOXG_15243.

Compounds on the reference map, across all species
Acetate; Succinate; 3'-Phosphoadenylyl sulfate; Adenosine 3',5'-bisphosphate; Sulfate; L-Serine; Acetaldehyde; Sulfur; Sulfite; L-Cysteine; L-Homocysteine; Adenylyl sulfate; Taurine; L-Homoserine; Hydrogen sulfide; Thiosulfate; Methanethiol; Dimethyl sulfide; O-Acetyl-L-serine; O-Succinyl-L-homoserine; Trithionate; Tetrathionate; 2-(Methylthio)ethanesulfonate; S,S-Dimethyl-beta-propiothetin; 3-(Methylthio)propanoate; Dimethyl sulfone; Dimethyl sulfoxide; Methanesulfonic acid; Alkanesulfonate; S-Sulfanylglutathione; Polysulfide; 3-(Methylthio)propanoyl-CoA; 3-(Methylthio)acryloyl-CoA; Protein-trisulfide

Modules complete in this genome
- Assimilatory sulfate reduction, sulfate => H2S (M00176)

Related pathways
- Glycine, serine and threonine metabolism; Cysteine and methionine metabolism; Methane metabolism
